Organism: Physcomitrium patens
Source: MapMan bin assignment (PLAZA 5.0)

Genes assigned to this bin (1):
- LOC112293917 (phosphatidylinositol transfer protein CSR1)

MapMan bin: Photosynthesis > photophosphorylation > photosystem II > assembly > thylakoid biogenesis factor (CPSFL1)
Identifier: 1.1.1.3.25
Parent bin: Photosynthesis > photophosphorylation > photosystem II > assembly
